RNA processing > RNA splicing > U2-type-intron-specific major spliceosome > U1 small nuclear ribonucleoprotein particle (snRNP) > DDX5 pre-mRNA splicing regulator
Chondrus crispus, MapMan bin assignment (Mercator4 X4, Ensembl Plants 39)

Identifier: 16.4.1.1.7
Parent bin: RNA processing > RNA splicing > U2-type-intron-specific major spliceosome > U1 small nuclear ribonucleoprotein particle (snRNP)

Genes assigned to this bin (1):
- CHC_T00010240001 (ATP-dependent RNA helicase DBP2, putative)
